Komagataella_pastoris (Yeast-Species-GEMs, models): Biosynthesis of amino acids
Organism: Komagataella pastoris
134 reactions and 102 genes.

reaction | equation | compartment | EC | gene rule | PMID
r_0020: 2-deoxy-D-arabino-heptulosonate 7-phosphate synthetase | D-erythrose 4-phosphate + H2O + phosphoenolpyruvate -> 7-phospho-2-dehydro-3-deoxy-D-arabino-heptonic acid + phosphate | mitochondrion | 2.5.1.54 | PAS_chr3_0936 or PAS_chr1-4_0218 | -
r_0030: 2-oxo-4-methyl-3-carboxypentanoate decarboxylation | (2S)-2-isopropyl-3-oxosuccinate + H+ -> 4-methyl-2-oxopentanoate + carbon dioxide | mitochondrion | 2.6.1.42 | PAS_chr4_0249 | -
r_0700: leucine transaminase | 2-oxoglutarate + L-leucine <-> 4-methyl-2-oxopentanoate + L-glutamate | mitochondrion | 2.6.1.42 | PAS_chr4_0249 | -
r_0118: acteylornithine transaminase | 2-acetamido-5-oxopentanoate + L-glutamate -> 2-oxoglutarate + N(2)-acetyl-L-ornithine | mitochondrion | 2.6.1.11 | PAS_chr4_0645 | -
r_0664: isoleucine transaminase | 2-oxoglutarate + L-isoleucine <-> (S)-3-methyl-2-oxopentanoate + L-glutamate | mitochondrion | 2.6.1.42 | PAS_chr4_0249 | -
r_0217: aspartate transaminase | L-glutamate + oxaloacetate -> 2-oxoglutarate + L-aspartate | mitochondrion | 2.6.1.1 | PAS_chr1-1_0200 | -
r_0674: L-alanine transaminase | 2-oxoglutarate + L-alanine <-> L-glutamate + pyruvate | mitochondrion | 2.6.1.2 | PAS_chr3_0482 | -
r_0761: N-acteylglutamate synthase | acetyl-CoA + L-glutamate <-> coenzyme A + H+ + N-acetyl-L-glutamate | mitochondrion | 2.3.1.1, 2.3.1.35 | PAS_chr1-4_0215 or PAS_chr3_1159 | -
r_0115: acetylglutamate kinase | ATP + N-acetyl-L-glutamate -> ADP + N-acetyl-L-gamma-glutamyl phosphate | mitochondrion | 1.2.1.38, 2.7.2.8 | PAS_chr2-1_0168 | -
r_0759: N-acetyl-g-glutamyl-phosphate reductase | H+ + N-acetyl-L-gamma-glutamyl phosphate + NADPH -> 2-acetamido-5-oxopentanoate + NADP(+) + phosphate | mitochondrion | 1.2.1.38, 2.7.2.8 | PAS_chr2-1_0168 | -
r_2131: isocitrate dehydrogenase | isocitrate + NADP(+) -> 2-oxoglutarate + carbon dioxide + NADPH | mitochondrion | 1.1.1.42 | PAS_chr1-1_0233 or PAS_chr2-1_0580 | -
r_0682: L-erythro-4-hydroxyglutamate:2-oxoglutarate aminotransferase | 2-oxoglutarate + erythro-4-hydroxy-L-glutamic acid -> 4-hydroxy-2-oxoglutarate + L-glutamate | mitochondrion | 2.6.1.1 | PAS_chr1-1_0200 | -
r_0818: ornithine transacetylase | L-glutamate + N(2)-acetyl-L-ornithine -> N-acetyl-L-glutamate + ornithine | mitochondrion | 2.3.1.1, 2.3.1.35 | PAS_chr3_1159 | -
r_1088: valine transaminase, mitochondiral | 2-oxoglutarate + L-valine <-> 3-methyl-2-oxobutanoate + L-glutamate | mitochondrion | 2.6.1.42 | PAS_chr4_0249 | -
r_0025: 2-isopropylmalate synthase | 3-methyl-2-oxobutanoate + acetyl-CoA + H2O -> 2-isopropylmalate + coenzyme A + H+ | mitochondrion | 2.3.3.13 | PAS_chr2-1_0834 | -
r_1838: homocitrate synthase | 2-oxoglutarate + acetyl-CoA + H2O -> coenzyme A + H+ + homocitrate | mitochondrion | 2.3.3.14 | PAS_chr1-4_0423 or PAS_chr1-4_0421 | -
r_0027: 2-methylcitrate dehydratase | homocitrate <-> but-1-ene-1,2,4-tricarboxylic acid + H2O | mitochondrion | 4.2.1.36 | PAS_chr4_0795 | -
r_0542: homoacontinate hydratase | but-1-ene-1,2,4-tricarboxylic acid + H2O <-> homoisocitrate | mitochondrion | 4.2.1.36 | PAS_chr4_0795 or PAS_chr1-3_0104 or PAS_chr3_0659 | -
r_0545: homoisocitrate dehydrogenase | homoisocitrate + NAD -> 2-oxoadipic acid + carbon dioxide + H+ + NADH | mitochondrion | 1.1.1.87 | PAS_chr2-2_0168 | -
r_0016: 2-aceto-2-hydroxybutanoate synthase | 2-oxobutanoate + H+ + pyruvate -> (S)-2-acetyl-2-hydroxybutanoate + carbon dioxide | mitochondrion | 2.2.1.6 | (PAS_chr2-1_0864 and PAS_chr4_0228) or PAS_chr4_0228 | -
r_0669: ketol-acid reductoisomerase (2-aceto-2-hydroxybutanoate) | (S)-2-acetyl-2-hydroxybutanoate + H+ + NADPH -> (2R,3R)-2,3-dihydroxy-3-methylpentanoate + NADP(+) | mitochondrion | 1.1.1.86 | PAS_chr1-1_0432 | -
r_0353: dihydroxy-acid dehydratase (2,3-dihydroxy-3-methylpentanoate) | (2R,3R)-2,3-dihydroxy-3-methylpentanoate -> (S)-3-methyl-2-oxopentanoate + H2O | mitochondrion | 4.2.1.9 | PAS_chr1-4_0458 | -
r_0097: acetolactate synthase | H+ + 2 pyruvate -> 2-acetyllactic acid + carbon dioxide | mitochondrion | 2.2.1.6 | (PAS_chr2-1_0864 and PAS_chr4_0228) or PAS_chr4_0228 | -
r_0096: acetohydroxy acid isomeroreductase | 2-acetyllactic acid + H+ + NADPH -> (R)-2,3-dihydroxy-3-methylbutanoate + NADP(+) | mitochondrion | 1.1.1.86 | PAS_chr1-1_0432 | -
r_0352: dihydroxy-acid dehydratase (2,3-dihydroxy-3-methylbutanoate) | (R)-2,3-dihydroxy-3-methylbutanoate -> 3-methyl-2-oxobutanoate + H2O | mitochondrion | 4.2.1.9 | PAS_chr1-4_0458 | -
r_0060: 3-isopropylmalate dehydratase | (2R,3S)-3-isopropylmalate <-> 2-isopropylmaleic acid + H2O | cytoplasm | 4.2.1.33 | PAS_chr2-1_0368 | -
r_0023: 2-isopropylmalate hydratase | 2-isopropylmaleic acid + H2O <-> 2-isopropylmalate | cytoplasm | 4.2.1.33 | PAS_chr2-1_0368 | -
r_0061: 3-isopropylmalate dehydrogenase | (2R,3S)-3-isopropylmalate + NAD -> (2S)-2-isopropyl-3-oxosuccinate + H+ + NADH | cytoplasm | 1.1.1.85 | PAS_chr3_0039 | -
r_0029: 2-oxo-4-methyl-3-carboxypentanoate decarboxylation | (2S)-2-isopropyl-3-oxosuccinate + H+ -> 4-methyl-2-oxopentanoate + carbon dioxide | cytoplasm | 2.6.1.42 | PAS_chr4_0249 | -
r_0699: leucine transaminase | 2-oxoglutarate + L-leucine <-> 4-methyl-2-oxopentanoate + L-glutamate | cytoplasm | 2.6.1.42 | PAS_chr4_0249 | -
r_0018: 2-aminoadipate transaminase | 2-oxoadipic acid + L-glutamate <-> 2-oxoglutarate + L-2-aminoadipate | cytoplasm | 2.6.1.39, 2.6.1.57, 2.6.1.7 | PAS_chr1-4_0579 or PAS_chr1-4_0608 or PAS_chr3_1132 | -
r_0216: aspartate transaminase | 2-oxoglutarate + L-aspartate <-> L-glutamate + oxaloacetate | cytoplasm | 2.6.1.1 | PAS_chr4_0974 or PAS_chr1-1_0200 | -
r_0468: glutamate 5-kinase | ATP + L-glutamate -> ADP + L-gamma-glutamyl phosphate | cytoplasm | 2.7.2.11 | PAS_chr3_0295 | -
r_0473: glutamate-5-semialdehyde dehydrogenase | H+ + L-gamma-glutamyl phosphate + NADPH -> L-glutamic 5-semialdehyde + NADP(+) + phosphate | cytoplasm | 1.2.1.41 | PAS_chr4_0665 | -
r_0659: isocitrate dehydrogenase (NADP) | isocitrate + NADP(+) -> 2-oxoglutarate + carbon dioxide + NADPH | cytoplasm | 1.1.1.42 | PAS_chr1-1_0233 or PAS_chr2-1_0580 | -
r_0472: glutamate synthase (NADH2) | 2-oxoglutarate + H+ + L-glutamine + NADH -> 2 L-glutamate + NAD | cytoplasm | 1.4.1.14 | PAS_chr3_1247 | -
r_0476: glutamine synthetase | ammonium + ATP + L-glutamate -> ADP + H+ + L-glutamine + phosphate | cytoplasm | 6.3.1.2 | PAS_chr4_0785 | -
r_0203: anthranilate synthase | chorismate + L-glutamine -> anthranilate + H+ + L-glutamate + pyruvate | cytoplasm | 4.1.3.27 | PAS_chr2-1_0158 and PAS_chr3_0962 | -
r_0202: anthranilate phosphoribosyltransferase | anthranilate + PRPP -> diphosphate + N-(5-phospho-beta-D-ribosyl)anthranilate | cytoplasm | 2.4.2.18 | PAS_chr4_0294 | -
r_0913: phosphoribosylanthranilate isomerase | N-(5-phospho-beta-D-ribosyl)anthranilate -> 1-(2-carboxyphenylamino)-1-deoxy-D-ribulose 5-phosphate | cytoplasm | 5.3.1.24 | PAS_chr1-3_0029 | -
r_0566: indole-3-glycerol-phosphate synthase | 1-(2-carboxyphenylamino)-1-deoxy-D-ribulose 5-phosphate + H+ -> 1-C-(indol-3-yl)glycerol 3-phosphate + carbon dioxide + H2O | cytoplasm | 4.1.1.48, 4.1.3.27 | PAS_chr3_0962 | -
r_1055: tryptophan synthase (indoleglycerol phosphate) | 1-C-(indol-3-yl)glycerol 3-phosphate + L-serine -> glyceraldehyde 3-phosphate + H2O + L-tryptophan | cytoplasm | 4.2.1.20 | PAS_chr2-1_0679 | -
r_0450: fructose-bisphosphate aldolase | D-fructose 1,6-bisphosphate <-> dihydroxyacetone phosphate + glyceraldehyde 3-phosphate | cytoplasm | 4.1.2.13 | PAS_chr1-1_0072 or PAS_chr1-1_0319 | -
r_0322: D-fructose 1-phosphate D-glyceraldehyde-3-phosphate-lyase | D-fructose 1-phosphate <-> D-glyceraldehyde + dihydroxyacetone phosphate | cytoplasm | 4.1.2.13 | PAS_chr1-1_0072 or PAS_chr1-1_0319 | -
r_0990: sedoheptulose 1,7-bisphosphate D-glyceraldehyde-3-phosphate-lyase | sedoheptulose 1,7-bisphosphate <-> D-erythrose 4-phosphate + dihydroxyacetone phosphate | cytoplasm | 4.1.2.13 | PAS_chr1-1_0072 or PAS_chr1-1_0319 | -
r_0042: 3-deoxy-D-arabino-heptulosonate 7-phosphate synthetase | D-erythrose 4-phosphate + H2O + phosphoenolpyruvate -> 7-phospho-2-dehydro-3-deoxy-D-arabino-heptonic acid + phosphate | cytoplasm | 2.5.1.54 | PAS_chr1-4_0218 or PAS_chr3_0936 | -
r_0040: 3-dehydroquinate synthase | 7-phospho-2-dehydro-3-deoxy-D-arabino-heptonic acid -> 3-dehydroquinate + phosphate | cytoplasm | 1.1.1.25, 2.5.1.19, 2.7.1.71, 4.2.1.10, 4.2.3.4 | PAS_chr3_0506 | -
r_0039: 3-dehydroquinate dehydratase | 3-dehydroquinate -> 3-dehydroshikimate + H2O | cytoplasm | 1.1.1.25, 2.5.1.19, 2.7.1.71, 4.2.1.10, 4.2.3.4 | PAS_chr3_0506 | -
r_0996: shikimate dehydrogenase | 3-dehydroshikimate + H+ + NADPH -> NADP(+) + shikimate | cytoplasm | 1.1.1.25, 2.5.1.19, 2.7.1.71, 4.2.1.10, 4.2.3.4 | PAS_chr3_0506 | -
r_0997: shikimate kinase | ATP + shikimate -> 3-phosphoshikimic acid + ADP + H+ | cytoplasm | 1.1.1.25, 2.5.1.19, 2.7.1.71, 4.2.1.10, 4.2.3.4 | PAS_chr3_0506 | -
r_0065: 3-phosphoshikimate 1-carboxyvinyltransferase | 3-phosphoshikimic acid + phosphoenolpyruvate -> 5-O-(1-carboxyvinyl)-3-phosphoshikimic acid + phosphate | cytoplasm | 1.1.1.25, 2.5.1.19, 2.7.1.71, 4.2.1.10, 4.2.3.4 | PAS_chr3_0506 | -
r_0279: chorismate synthase | 5-O-(1-carboxyvinyl)-3-phosphoshikimic acid -> chorismate + phosphate | cytoplasm | 4.2.3.5 | PAS_chr2-1_0637 | -
r_0278: chorismate mutase | chorismate -> prephenate | cytoplasm | 5.4.99.5 | PAS_chr4_0050 | -
r_0938: prephenate dehydratase | H+ + prephenate -> carbon dioxide + H2O + keto-phenylpyruvate | cytoplasm | 4.2.1.51 | PAS_chr4_0437 | -
r_0851: phenylalanine transaminase | 2-oxoglutarate + L-phenylalanine <-> keto-phenylpyruvate + L-glutamate | cytoplasm | 2.6.1.39, 2.6.1.57 | PAS_chr1-4_0608 | -
r_0538: histidinol-phosphate transaminase | 3-(imidazol-4-yl)-2-oxopropyl dihydrogen phosphate + L-glutamate -> 2-oxoglutarate + L-histidinol phosphate | cytoplasm | 2.6.1.9 | PAS_chr2-1_0684 | -
r_0663: isoleucine transaminase | 2-oxoglutarate + L-isoleucine <-> (S)-3-methyl-2-oxopentanoate + L-glutamate | cytoplasm | 2.6.1.42 | PAS_chr4_0249 | -
r_0918: phosphoserine transaminase | 3-phospho-hydroxypyruvate + L-glutamate -> 2-oxoglutarate + 3-phospho-serine | cytoplasm | 2.6.1.52 | PAS_chr3_0566 | -
r_0681: L-erythro-4-hydroxyglutamate:2-oxoglutarate aminotransferase | 2-oxoglutarate + erythro-4-hydroxy-L-glutamic acid -> 4-hydroxy-2-oxoglutarate + L-glutamate | cytoplasm | 2.6.1.1 | PAS_chr4_0974 | -
r_0989: saccharopine dehydrogenase (NADP, L-glutamate forming) | H+ + L-allysine + L-glutamate + NADPH -> H2O + L-saccharopine + NADP(+) | cytoplasm | 1.5.1.10 | PAS_chr3_0528 | -
r_0988: saccharopine dehydrogenase (NAD, L-lysine forming) | H2O + L-saccharopine + NAD -> 2-oxoglutarate + H+ + L-lysine + NADH | cytoplasm | 1.5.1.7 | PAS_chr1-1_0447 | -
r_1056: tryptophan transaminase | 2-oxoglutarate + L-tryptophan -> indole-3-pyruvate + L-glutamate | cytoplasm | 2.6.1.39, 2.6.1.57 | PAS_chr1-4_0608 | -
r_1063: tyrosine transaminase | 3-(4-hydroxyphenyl)pyruvate + L-glutamate <-> 2-oxoglutarate + L-tyrosine | cytoplasm | 2.6.1.39, 2.6.1.57 | PAS_chr1-4_0608 | -
r_1087: valine transaminase | 2-oxoglutarate + L-valine <-> 3-methyl-2-oxobutanoate + L-glutamate | cytoplasm | 2.6.1.42 | PAS_chr4_0249 | -
r_0024: 2-isopropylmalate synthase | 3-methyl-2-oxobutanoate + acetyl-CoA + H2O -> 2-isopropylmalate + coenzyme A + H+ | cytoplasm | 2.3.3.13 | PAS_chr2-1_0834 | -
r_0917: phosphoserine phosphatase (L-serine) | 3-phospho-serine + H2O -> L-serine + phosphate | cytoplasm | 3.1.3.3 | PAS_chr4_0285 | -
r_0309: cystathionine beta-synthase | L-homocysteine + L-serine -> H2O + L-cystathionine | cytoplasm | 4.2.1.22 | PAS_chr2-2_0137 | -
r_0308: cystathionine b-lyase | H2O + L-cystathionine -> ammonium + L-homocysteine + pyruvate | cytoplasm | 4.4.1.8 | PAS_chr2-1_0358 | -
r_0085: 5-methyltetrahydropteroyltriglutamate-homocysteine S-methyltransferase | 5-methyltetrahydropteroyltri-L-glutamic acid + L-homocysteine -> L-methionine + tetrahydropteroyltri-L-glutamic acid | cytoplasm | 2.1.1.14 | PAS_chr2-1_0160 | -
r_0726: methionine adenosyltransferase | ATP + H2O + L-methionine -> diphosphate + phosphate + S-adenosyl-L-methionine | cytoplasm | 2.5.1.6 | PAS_chr3_0876 | -
r_0727: methionine synthase | 5-methyltetrahydrofolate + L-homocysteine -> H+ + L-methionine + THF | cytoplasm | 2.1.1.14 | PAS_chr2-1_0160 | -
r_0502: glycine hydroxymethyltransferase | L-serine + THF <-> 5,10-methylenetetrahydrofolate + H2O + L-glycine | cytoplasm | 2.1.2.1 | PAS_chr4_0415 or PAS_chr4_0587 | -
r_0958: pyruvate carboxylase | ATP + bicarbonate + pyruvate -> ADP + H+ + oxaloacetate + phosphate | cytoplasm | 6.4.1.1 | PAS_chr2-2_0024 | -
r_0310: cystathionine g-lyase | H2O + L-cystathionine -> 2-oxobutanoate + ammonium + L-cysteine | cytoplasm | 4.4.1.1 | PAS_chr1-4_0489 | -
r_0311: cystathionine gamma-synthase | L-cysteine + O-acetyl-L-homoserine -> acetate + H+ + L-cystathionine | cytoplasm | 2.5.1.48 | PAS_chr2-1_0752 | -
r_0815: O-succinylhomoserine lyase (L-cysteine) | L-cysteine + O-succinyl-L-homoserine <-> H+ + L-cystathionine + succinate | cytoplasm | 4.4.1.1 | PAS_chr2-1_0752 or PAS_chr1-4_0489 | -
r_0537: histidinol-phosphatase | H2O + L-histidinol phosphate -> L-histidinol + phosphate | cytoplasm | 3.1.3.15 | PAS_chr1-1_0397 | -
r_0536: histidinol dehydrogenase | H2O + L-histidinol + 2 NAD -> 3 H+ + L-histidine + 2 NADH | cytoplasm | 1.1.1.23, 3.5.4.19, 3.6.1.31 | PAS_chr1-4_0160 | -
r_1048: transaldolase | glyceraldehyde 3-phosphate + sedoheptulose 7-phosphate <-> D-erythrose 4-phosphate + D-fructose 6-phosphate | cytoplasm | 2.2.1.2 | PAS_chr2-2_0337 | -
r_1050: transketolase 2 | D-erythrose 4-phosphate + D-xylulose 5-phosphate <-> D-fructose 6-phosphate + glyceraldehyde 3-phosphate | cytoplasm | 2.2.1.1 | PAS_chr3_0834 or PAS_chr3_0834 or PAS_chr1-4_0150 | -
r_0886: phosphofructokinase | ATP + D-fructose 6-phosphate -> ADP + D-fructose 1,6-bisphosphate + H+ | cytoplasm | 2.7.1.11 | PAS_chr2-1_0402 or PAS_chr1-4_0047 | -
r_0486: glyceraldehyde-3-phosphate dehydrogenase | glyceraldehyde 3-phosphate + NAD + phosphate <-> 1,3-bisphospho-D-glycerate + H+ + NADH | cytoplasm | 1.2.1.12 | PAS_chr2-1_0437 | -
r_0356: diphosphoglyceromutase | 1,3-bisphospho-D-glycerate <-> 2,3-bisphospho-D-glyceric acid + H+ | cytoplasm | 5.4.2.11 | PAS_chr3_0826 | -
r_0892: phosphoglycerate kinase | 1,3-bisphospho-D-glycerate + ADP <-> 3-phosphonato-D-glycerate(3-) + ATP | cytoplasm | 2.7.2.3 | PAS_chr1-4_0292 | -
r_0891: phosphoglycerate dehydrogenase | 3-phosphonato-D-glycerate(3-) + NAD -> 3-phospho-hydroxypyruvate + H+ + NADH | cytoplasm | 1.1.1.399, 1.1.1.95 | PAS_chr2-1_0657 | -
r_0893: phosphoglycerate mutase | 3-phosphonato-D-glycerate(3-) <-> 2-phospho-D-glyceric acid | cytoplasm | 5.4.2.11 | PAS_chr1-1_0427 or PAS_chr3_0826 | -
r_0366: enolase | 2-phospho-D-glyceric acid <-> H2O + phosphoenolpyruvate | cytoplasm | 4.2.1.11 | PAS_chr3_0082 | -
r_0962: pyruvate kinase | ADP + H+ + phosphoenolpyruvate -> ATP + pyruvate | cytoplasm | 2.7.1.40 | PAS_chr2-1_0769 | -
r_1049: transketolase 1 | D-xylulose 5-phosphate + ribose-5-phosphate <-> glyceraldehyde 3-phosphate + sedoheptulose 7-phosphate | cytoplasm | 2.2.1.1 | PAS_chr3_0834 or PAS_chr3_0834 or PAS_chr1-4_0150 | -
r_1054: triose-phosphate isomerase | dihydroxyacetone phosphate <-> glyceraldehyde 3-phosphate | cytoplasm | 5.3.1.1 | PAS_chr3_0951 | -
r_0887: phosphofructokinase (s7p) | ATP + sedoheptulose 7-phosphate -> ADP + H+ + sedoheptulose 1,7-bisphosphate | cytoplasm | 2.7.1.11 | PAS_chr2-1_0402 or PAS_chr1-4_0047 | -
r_2126: sedoheptulose bisphosphatase | sedoheptulose 1,7-bisphosphate -> phosphate + sedoheptulose 7-phosphate | cytoplasm | 3.1.3.37 | PAS_chr2-2_0177 | -
r_0563: Imidazole-glycerol-3-phosphate synthase | 5-[(5-phospho-1-deoxy-D-ribulos-1-ylamino)methylideneamino]-1-(5-phospho-D-ribosyl)imidazole-4-carboxamide + L-glutamine -> AICAR + D-erythro-1-(imidazol-4-yl)glycerol 3-phosphate + H+ + L-glutamate | cytoplasm | 2.4.2.-, 4.1.3.- | PAS_chr4_0703 | -
r_0564: imidazoleglycerol-phosphate dehydratase | D-erythro-1-(imidazol-4-yl)glycerol 3-phosphate -> 3-(imidazol-4-yl)-2-oxopropyl dihydrogen phosphate + H2O | cytoplasm | 4.2.1.19 | PAS_chr3_0788 | -
r_0678: L-aminoadipate-semialdehyde dehydrogenase (NADPH) | ATP + H+ + L-2-aminoadipate + NADPH -> AMP + diphosphate + L-allysine + NADP(+) | cytoplasm | 1.2.1.31, 1.2.1.95, 2.7.8.7 | PAS_chr1-4_0153 and PAS_chr4_0793 | -
r_0069: 4-hydroxy-L-threonine synthase | 4-(phosphonooxy)-L-threonine + H2O -> 4-hydroxy-L-threonine + phosphate | cytoplasm | 4.2.3.1 | PAS_chr2-1_0821 | -
r_0215: aspartate kinase | ATP + L-aspartate -> 4-phospho-L-aspartate + ADP | cytoplasm | 2.7.2.4 | PAS_chr4_0150 | -
r_0219: aspartate-semialdehyde dehydrogenase | 4-phospho-L-aspartate + H+ + NADPH -> L-aspartate 4-semialdehyde + NADP(+) + phosphate | cytoplasm | 1.2.1.11 | PAS_chr3_0471 | -
r_0546: homoserine dehydrogenase (NADH) | H+ + L-aspartate 4-semialdehyde + NADH -> L-homoserine + NAD | cytoplasm | 1.1.1.3 | PAS_chr1-4_0049 | -
r_0548: homoserine kinase | ATP + L-homoserine -> ADP + H+ + O-phospho-L-homoserine | cytoplasm | 2.7.1.39 | PAS_chr3_0899 | -
r_1041: threonine synthase | H2O + O-phospho-L-homoserine -> L-threonine + phosphate | cytoplasm | 4.2.3.1 | PAS_chr2-1_0821 | -
r_1040: threonine aldolase | L-threonine -> acetaldehyde + L-glycine | cytoplasm | 4.1.2.48 | PAS_chr4_0112 | -
r_0547: homoserine dehydrogenase (NADP) | H+ + L-aspartate 4-semialdehyde + NADPH -> L-homoserine + NADP(+) | cytoplasm | 1.1.1.3 | PAS_chr1-4_0049 | -
r_0300: citrate synthase | acetyl-CoA + H2O + oxaloacetate -> citrate + coenzyme A + H+ | mitochondrion | 2.3.3.1 | PAS_chr1-1_0475 | -
r_0302: citrate to cis-aconitate(3-) | citrate <-> cis-aconitate + H2O | mitochondrion | 4.2.1.3 | PAS_chr1-3_0104 or PAS_chr3_0659 | -
r_0280: cis-aconitate(3-) to isocitrate | cis-aconitate + H2O <-> isocitrate | mitochondrion | 4.2.1.3 | PAS_chr1-3_0104 or PAS_chr3_0659 | -
r_0658: isocitrate dehydrogenase (NAD+) | isocitrate + NAD -> 2-oxoglutarate + carbon dioxide + NADH | mitochondrion | 1.1.1.41 | PAS_chr4_0581 and PAS_chr2-1_0120 | -
r_0303: citrate to cis-aconitate(3-), cytoplasmic | citrate <-> cis-aconitate + H2O | cytoplasm | 4.2.1.3 | PAS_chr1-3_0104 or PAS_chr3_0659 | -
r_2305: cis-aconitate(3-) to isocitrate | cis-aconitate + H2O <-> isocitrate | cytoplasm | 4.2.1.3 | PAS_chr1-3_0104 or PAS_chr3_0659 | -
r_0312: cysteine synthase | hydrogen sulfide + O-acetyl-L-serine -> acetate + H+ + L-cysteine | cytoplasm | 2.5.1.47, 2.5.1.49 | PAS_chr4_0330 | -
r_0503: glycine hydroxymethyltransferase | L-serine + THF <-> 5,10-methylenetetrahydrofolate + H2O + L-glycine | mitochondrion | 2.1.2.1 | PAS_chr4_0415 or PAS_chr4_0587 | -
r_0543: homocitrate synthase | 2-oxoglutarate + acetyl-CoA + H2O -> coenzyme A + H+ + homocitrate | nucleus | 2.3.3.14 | PAS_chr1-4_0423 or PAS_chr1-4_0421 | -
r_0661: isocitrate dehydrogenase (NADP+), peroxisomal | isocitrate + NADP(+) -> 2-oxoglutarate + carbon dioxide + NADPH | peroxisome | 1.1.1.42 | PAS_chr1-1_0233 or PAS_chr2-1_0580 | -
r_0218: aspartate transaminase | 2-oxoglutarate + L-aspartate <-> L-glutamate + oxaloacetate | peroxisome | 2.6.1.1 | PAS_chr4_0974 | -
r_1065: tyrosine transaminase | 3-(4-hydroxyphenyl)pyruvate + L-glutamate -> 2-oxoglutarate + L-tyrosine | peroxisome | 2.6.1.1 | PAS_chr4_0974 | -
r_0683: L-erythro-4-hydroxyglutamate:2-oxoglutarate aminotransferase | 2-oxoglutarate + erythro-4-hydroxy-L-glutamic acid -> 4-hydroxy-2-oxoglutarate + L-glutamate | peroxisome | 2.6.1.1 | PAS_chr4_0974 | -
r_0301: citrate synthase, peroxisomal | acetyl-CoA + H2O + oxaloacetate -> citrate + coenzyme A + H+ | peroxisome | 2.3.3.16 | PAS_chr1-1_0475 | -
r_0675: L-allo-threonine aldolase | L-allothreonine -> acetaldehyde + L-glycine | cytoplasm | 4.1.2.48 | PAS_chr4_0112 | -
r_0687: L-hydroxyproline reductase (NADP) | 1-pyrroline-3-hydroxy-5-carboxylic acid + 2 H+ + NADPH -> L-proline + NADP(+) | cytoplasm | 1.5.1.2 | PAS_chr4_0398 | -
r_0693: L-threonine deaminase | L-threonine -> 2-oxobutanoate + ammonium | mitochondrion | 4.3.1.19 | PAS_chr1-4_0243 | -
r_0812: O-acetylhomoserine (thiol)-lyase | methanethiol + O-acetyl-L-homoserine -> acetate + H+ + L-methionine | cytoplasm | 2.5.1.47, 2.5.1.49 | PAS_chr4_0330 | -
r_0813: O-acetylhomoserine (thiol)-lyase | hydrogen sulfide + O-acetyl-L-homoserine -> acetate + H+ + L-homocysteine | cytoplasm | 2.5.1.47, 2.5.1.49 | PAS_chr4_0330 | -
r_0957: pyrroline-5-carboxylate reductase | 1-pyrroline-5-carboxylate + 2 H+ + NADPH -> L-proline + NADP(+) | cytoplasm | 1.5.1.2 | PAS_chr4_0398 | -
r_0982: ribose-5-phosphate isomerase | D-ribulose 5-phosphate <-> ribose-5-phosphate | cytoplasm | 5.3.1.6 | PAS_chr4_0213 | -
r_0916: phosphoribosylpyrophosphate synthetase | ATP + ribose-5-phosphate -> AMP + H+ + PRPP | cytoplasm | 2.7.6.1 | (PAS_chr1-1_0006 and PAS_chr1-1_0436) or (PAS_chr1-1_0006 and PAS_chr3_0062) or (PAS_chr1-1_0436 and PAS_chr2-2_0174) | -
r_0225: ATP phosphoribosyltransferase | ATP + PRPP -> 5-phosphoribosyl-ATP + diphosphate | cytoplasm | 2.4.2.17 | PAS_chr1-4_0234 | -
r_0910: phosphoribosyl-ATP pyrophosphatase | 5-phosphoribosyl-ATP + H2O -> 1-(5-phosphoribosyl)-5'-AMP + diphosphate + H+ | cytoplasm | 1.1.1.23, 3.5.4.19, 3.6.1.31 | PAS_chr1-4_0160 | -
r_0909: phosphoribosyl-AMP cyclohydrolase | 1-(5-phosphoribosyl)-5'-AMP + H2O -> 1-(5-phospho-D-ribosyl)-5-[(5-phospho-D-ribosylamino)methylideneamino]imidazole-4-carboxamide | cytoplasm | 1.1.1.23, 3.5.4.19, 3.6.1.31 | PAS_chr1-4_0160 | -
r_0007: 1-(5-phosphoribosyl)-5-[(5-phosphoribosylamino)methylideneamino)imidazole-4-carboxamide isomerase | 1-(5-phospho-D-ribosyl)-5-[(5-phospho-D-ribosylamino)methylideneamino]imidazole-4-carboxamide -> 5-[(5-phospho-1-deoxy-D-ribulos-1-ylamino)methylideneamino]-1-(5-phospho-D-ribosyl)imidazole-4-carboxamide | cytoplasm | 5.3.1.16 | PAS_chr4_0343 | -
r_0984: ribulose 5-phosphate 3-epimerase | D-ribulose 5-phosphate <-> D-xylulose 5-phosphate | cytoplasm | 5.1.3.1 | PAS_chr3_0442 | -
r_0206: arginase | H2O + L-arginine -> ornithine + urea | cytoplasm | 3.5.3.1 | PAS_chr4_0684 or PAS_chr2-2_0288 | -
r_0816: ornithine carbamoyltransferase | carbamoyl phosphate + ornithine -> H+ + L-citrulline + phosphate | cytoplasm | 2.1.3.3 | PAS_chr3_0623 | -
r_0208: argininosuccinate synthase | ATP + L-aspartate + L-citrulline <-> (N(omega)-L-arginino)succinic acid + AMP + diphosphate + H+ | cytoplasm | 6.3.4.5 | PAS_chr3_0216 | -
r_0207: argininosuccinate lyase | (N(omega)-L-arginino)succinic acid <-> fumarate + L-arginine | cytoplasm | 4.3.2.1 | PAS_chr1-1_0390 | -

Genes: PAS_chr4_0343, PAS_chr2-1_0864, PAS_chr4_0228, PAS_chr1-4_0579, PAS_chr1-4_0608, PAS_chr3_1132, PAS_chr3_0936, PAS_chr1-4_0218, PAS_chr2-1_0368, PAS_chr2-1_0834, PAS_chr4_0795, PAS_chr4_0249, PAS_chr3_0506, PAS_chr3_0039, PAS_chr2-1_0821, PAS_chr2-1_0160, PAS_chr1-1_0432, PAS_chr2-1_0168, PAS_chr4_0645, PAS_chr4_0294, PAS_chr2-1_0158, PAS_chr3_0962, PAS_chr4_0684, PAS_chr2-2_0288, PAS_chr1-1_0390, PAS_chr3_0216, PAS_chr4_0150, PAS_chr4_0974, PAS_chr1-1_0200, PAS_chr3_0471, PAS_chr1-4_0234, PAS_chr4_0050, PAS_chr2-1_0637, PAS_chr1-3_0104, PAS_chr3_0659, PAS_chr1-1_0475, PAS_chr2-1_0358, PAS_chr2-2_0137, PAS_chr1-4_0489, PAS_chr2-1_0752, PAS_chr4_0330, PAS_chr1-1_0072, PAS_chr1-1_0319, PAS_chr1-4_0458, PAS_chr3_0826, PAS_chr3_0082, PAS_chr3_0295, PAS_chr3_1247, PAS_chr4_0665, PAS_chr4_0785, PAS_chr2-1_0437, PAS_chr4_0415, PAS_chr4_0587, PAS_chr1-4_0160, PAS_chr1-1_0397, PAS_chr2-1_0684, PAS_chr1-4_0423, PAS_chr1-4_0421, PAS_chr2-2_0168, PAS_chr1-4_0049, PAS_chr3_0899, PAS_chr4_0703, PAS_chr3_0788, PAS_chr4_0581, PAS_chr2-1_0120, PAS_chr1-1_0233, PAS_chr2-1_0580, PAS_chr3_0482, PAS_chr4_0112, PAS_chr1-4_0153, PAS_chr4_0793, PAS_chr4_0398, PAS_chr1-4_0243, PAS_chr3_0876, PAS_chr1-4_0215, PAS_chr3_1159, PAS_chr3_0623, PAS_chr2-1_0402, PAS_chr1-4_0047, PAS_chr2-1_0657, PAS_chr1-4_0292, PAS_chr1-1_0427, PAS_chr1-3_0029, PAS_chr1-1_0006, PAS_chr1-1_0436, PAS_chr3_0062, PAS_chr2-2_0174, PAS_chr4_0285, PAS_chr3_0566, PAS_chr4_0437, PAS_chr2-2_0024, PAS_chr2-1_0769, PAS_chr4_0213, PAS_chr3_0442, PAS_chr1-1_0447, PAS_chr3_0528, PAS_chr2-2_0337, PAS_chr3_0834, PAS_chr1-4_0150, PAS_chr3_0951, PAS_chr2-1_0679, PAS_chr2-2_0177